MapMan bin: Multi-process regulation > phosphatidylinositol and inositol phosphate system > biosynthesis > phosphatidylinositol kinase activities > phosphatidylinositol 4-kinase activities > phosphatidylinositol 4-kinase (PI4K-gamma)
Species: Malus domestica
Database: MapMan bin assignment (PLAZA 5.0)
Identifier: 27.5.1.4.2.3
Parent bin: Multi-process regulation > phosphatidylinositol and inositol phosphate system > biosynthesis > phosphatidylinositol kinase activities > phosphatidylinositol 4-kinase activities

Genes assigned to this bin (9):
- MD00G1140900
- MD01G1081200
- MD06G1109000
- MD07G1150000
- MD13G1055800
- MD14G1129900
- MD14G1217200
- MD16G1054900
- MD17G1066800
